FoxO signaling pathway - Oncorhynchus gorbuscha (pink salmon)
KEGG pathway ogo04068
Organism: Oncorhynchus gorbuscha (pink salmon) (Eukaryotes > Animals > Fishes > other Teleostei)
Derived from the reference map by orthology, which does not show that the pathway is active here.
Class: Environmental Information Processing > Signal transduction

Interactions and regulation (reference wiring, genes placed by orthology):
tgfb1a group (tgfb1a, tgfb5, tgfb2, tgfb3, 124006978 [TGFB1], 124007511 [TGFB1], 123998211 [TGFB2], 123991530 [TGFB3], 123995452 [TGFB3], 124046457 [TGFB3]) activates tgfbr2l group (tgfbr2l, 123991414 [TGFBR1], 124009394 [TGFBR1], 124039676 [TGFBR1], 124041809 [TGFBR1], 124013252 [TGFBR2], 124020749 [TGFBR2], 124028313 [TGFBR2], 124043662 [TGFBR2], 124047140 [TGFBR2]).
tgfbr2l group activates 124028264 [SMAD3]/124035481 [SMAD3].
ADP activates 123997101 [STK11]/124009658 [STK11]/124041515 [STK11].
123997101 [STK11]/124009658 [STK11]/124041515 [STK11] activates prkaa2 group (prkaa2, 123996857 [PRKAA], 124006727 [PRKAA], 124049141 [PRKAA], 124039596 [PRKAG]) and 124002133 [FOXO3]/123997571 [FOXO6] by phosphorylation.
prkaa2 group activates 124002133 [FOXO3]/123997571 [FOXO6] by phosphorylation.
AMP activates 123997101 [STK11]/124009658 [STK11]/124041515 [STK11].
smad4b group (smad4b, smad4a, 123997833 [SMAD4], 123999105 [SMAD4], 124005023 [SMAD4], 124013125 [SMAD4], 124035966 [SMAD4], 124043467 [SMAD4]) activates 124028264 [SMAD3]/124035481 [SMAD3].
mapk10 group (mapk10, 123993247 [JNK], 124006790 [JNK], 124038076 [JNK], 124039986 [JNK], 124041473 [JNK], 124048207 [JNK], 124048657 [JNK]) activates 124002133 [FOXO3]/123997571 [FOXO6] by phosphorylation.
124007736 [STK4] activates 124002133 [FOXO3]/123997571 [FOXO6] by phosphorylation.
123992617 [NLK] group (123992617 [NLK], 123999923 [NLK], 124005050 [NLK], 124037966 [NLK]) inhibits 124002133 [FOXO3]/123997571 [FOXO6] by phosphorylation.
igf1/123994489 [IGF1] activates igf1ra/124000795 [IGF1R].
igf1ra/124000795 [IGF1R] activates irs1 group (irs1, 124000899 [IRS1], si:ch73-335l21.1, 124009869 [IRS1], 124006799 [IRS2], 124008468 [IRS2], 124008660 [IRS2], 124013757 [IRS2], 124044147 [IRS2], 124045618 [IRS2]).
irs1 group activates pik3ca group (pik3ca, pik3cd, pik3r1, 123992583 [PIK3CA_B_D], 124005461 [PIK3CA_B_D], 124010063 [PIK3CA_B_D], zgc:158659, 124042084 [PIK3CA_B_D], 123996633 [PIK3R1_2_3], 123997852 [PIK3R1_2_3], 123998115 [PIK3R1_2_3], 124006681 [PIK3R1_2_3], 124009278 [PIK3R1_2_3], 124010044 [PIK3R1_2_3], 124033975 [PIK3R1_2_3], 124038008 [PIK3R1_2_3], 124041705 [PIK3R1_2_3], 124042011 [PIK3R1_2_3]).
pik3ca group activates Phosphatidylinositol-3,4,5-trisphosphate.
Phosphatidylinositol-3,4,5-trisphosphate activates pdpk1b/124039893 [PDPK1].
pdpk1b/124039893 [PDPK1] activates ikbkb group (ikbkb, 124039858 [IKBKA], 124048289 [IKBKA], 124048544 [IKBKA]), akt3a group (akt3a, 123990831 [AKT], 123992566 [AKT], 123995162 [AKT], 124001450 [AKT], 124002457 [AKT], 124005175 [AKT], 124005558 [AKT], 124006692 [AKT], 124015998 [AKT], 124046412 [AKT]) and sgk1 group (sgk1, 123990459 [SGK1], 124012717 [SGK1], 124028732 [SGK1], si:ch211-195b13.1, 124020798 [SGK2], 124031753 [SGK2], 124045735 [SGK2], 123991329 [SGK3], 124039570 [SGK3]) by phosphorylation.
sgk1 group inhibits 124002133 [FOXO3]/123997571 [FOXO6] by phosphorylation.
akt3a group activates ikbkb group by phosphorylation.
akt3a group inhibits 124002133 [FOXO3]/123997571 [FOXO6] by phosphorylation.
ikbkb group inhibits 124002133 [FOXO3]/123997571 [FOXO6] by phosphorylation.
ikbkb group inhibits ptenb group (ptenb, 124038256 [PTEN], 124040034 [PTEN], 124041252 [PTEN]).
ptenb group inhibits Phosphatidylinositol-3,4,5-trisphosphate by dephosphorylation.
123995144 [INS]/124000570 [INS] activates insrb/124009618 [INSR]/124037972 [INSR].
insrb/124009618 [INSR]/124037972 [INSR] activates irs1 group.
setd7 inhibits 124002133 [FOXO3]/123997571 [FOXO6] by methylation.
L-Glutamate activates grm1a group (grm1a, 123995242 [GRM1], 124001165 [GRM1], 124046699 [GRM1]).
grm1a group binds 124019695 [HOMER].
124019695 [HOMER] indirectly activates pik3ca group.
il6/124013382 [IL6] indirectly activates 124015282 [STAT3].
124015282 [STAT3] activates 124002133 [FOXO3]/123997571 [FOXO6].
il10/124004224 [IL10] indirectly activates 124015282 [STAT3].
123999165 [CSNK1E] group (123999165 [CSNK1E], 124015598 [CSNK1E], 124038533 [CSNK1E], 124040158 [CSNK1E]) activates 124002133 [FOXO3]/123997571 [FOXO6] by phosphorylation.
mapk12a group (mapk12a, mapk13, mapk14a, 123994513 [P38], 123994514 [P38], 124002932 [P38], 124013918 [P38], 124013993 [P38], 124031636 [P38], 124032327 [P38], zgc:171775, 124034927 [P38], 124046145 [P38]) activates 124002133 [FOXO3]/123997571 [FOXO6] by phosphorylation.
124003072 [CDK2]/124031195 [CDK2] inhibits 124002133 [FOXO3]/123997571 [FOXO6] by phosphorylation.
prmt1/124037931 [PRMT1] activates 124002133 [FOXO3]/123997571 [FOXO6] by methylation.
124028765 [USP7] inhibits 124002133 [FOXO3]/123997571 [FOXO6].
124002133 [FOXO3]/123997571 [FOXO6] induces expression of ccnp group (ccnp, 124007134 [CCNB1], 124035070 [CCNB1], 124047880 [CCNB1], 124033750 [CCNB2], 124035731 [CCNB2], 124007157 [CCNB3], 124008672 [CCNB3]), 124004130 [CCND1] group (124004130 [CCND1], 124033208 [CCND1], 124033899 [CCND1], 124035824 [CCND1], 123994501 [CCND2], 123998998 [CCND2], 124003143 [CCND2], 124014241 [CCND2], 124015383 [CCND2], 124034437 [CCND2]), 123999432 [CCNG2], cdkn2, cdkn2d, cdkn1a group (cdkn1a, 123994661 [CDKN1A], 124014152 [CDKN1A], 124019911 [CDKN1A]), cdkn1ba/124014035 [CDKN1B]/124038476 [CDKN1B], 124003811 [RBL2]/124033795 [RBL2]/124035558 [RBL2], plk2b group (plk2b, plk4, 124021791 [PLK1], 124022872 [PLK1], 123989474 [PLK2], 124033271 [PLK2], 124009721 [PLK3], 124041866 [PLK3], 124046499 [PLK4]), gadd45ab group (gadd45ab, gadd45aa, gadd45ga, 123991377 [GADD45], 123996632 [GADD45], 124006633 [GADD45], 124007199 [GADD45], 124036554 [GADD45], 124037900 [GADD45], 124040993 [GADD45], 124047881 [GADD45], 124047882 [GADD45]), faslg/123994201 [TNFSF6], tnfsf10/124039514 [TNFSF10], 124000323 [BNIP3]/124041240 [BNIP3]/124048620 [BNIP3], 123996913 [ATG12]/124005381 [ATG12], 123998123 [GABARAP] group (123998123 [GABARAP], 123999940 [GABARAP], 124004743 [GABARAP], 124005478 [GABARAP], 124007834 [GABARAP], 124013543 [GABARAP], 124018499 [GABARAP]), cat, sod2, 124004686 [ATM], pck1/123991401 [pckA]/124039654 [pckA], g6pc3 group (g6pc3, 123999065 [G6PC], 124015858 [G6PC], 124039963 [G6PC], 124039965 [G6PC], 124043846 [G6PC], 124048236 [G6PC]), 124009643 [KLF2], s1pr1 group (s1pr1, 123996579 [S1PR1], 123996848 [S1PR4], 123998632 [S1PR4]), rag1/rag2, fbxo25/124017633 [FBXO25_32] and si:ch73-6k14.2.
egf activates 123991361 [EGFR] group (123991361 [EGFR], 124009655 [EGFR], 124039606 [EGFR], 124041721 [EGFR]).
123991361 [EGFR] group activates 124000015 [GRB2] group (124000015 [GRB2], 124003292 [GRB2], 124015181 [GRB2], 124015715 [GRB2]).
124000015 [GRB2] group activates sos2 group (sos2, 124002279 [SOS], 124002519 [SOS], 124015254 [SOS], 124046769 [SOS]).
sos2 group activates kras group (kras, 124002027 [HRAS], 124035796 [HRAS], 124020877 [KRAS], 124035184 [KRAS]).
kras group activates raf1a group (raf1a, araf, 124045679 [RAF1], 124036513 [ARAF]).
raf1a group activates map2k1 group (map2k1, map2k2a, map2k2b, 124037445 [MAP2K1], 124037664 [MAP2K2]) by phosphorylation.
map2k1 group activates 124000779 [ERK] group (124000779 [ERK], 124034739 [ERK], 124036684 [ERK], 124037950 [ERK]) by phosphorylation.
124000779 [ERK] group inhibits 124002133 [FOXO3]/123997571 [FOXO6] by phosphorylation.

Genes:
123992583: phosphatidylinositol 4,5-bisphosphate 3-kinase catalytic subunit beta isoform-like [K00922; EC 2.7.1.153]
pik3ca (123996907): phosphatidylinositol 4,5-bisphosphate 3-kinase catalytic subunit alpha isoform isoform X1 [K00922; EC 2.7.1.153]
124005461: phosphatidylinositol 4,5-bisphosphate 3-kinase catalytic subunit beta isoform-like [K00922; EC 2.7.1.153]
124010063: phosphatidylinositol 4,5-bisphosphate 3-kinase catalytic subunit alpha isoform-like [K00922; EC 2.7.1.153]
zgc:158659 (124014278): LOW QUALITY PROTEIN: phosphatidylinositol 4,5-bisphosphate 3-kinase catalytic subunit alpha isoform [K00922; EC 2.7.1.153]
pik3cd (124031982): phosphatidylinositol 4,5-bisphosphate 3-kinase catalytic subunit delta isoform isoform X1 [K00922; EC 2.7.1.153]
124042084: phosphatidylinositol 4,5-bisphosphate 3-kinase catalytic subunit alpha isoform-like [K00922; EC 2.7.1.153]
123999065: glucose-6-phosphatase [K01084; EC 3.1.3.9]
124015858: glucose-6-phosphatase [K01084; EC 3.1.3.9]
124039963: glucose-6-phosphatase [K01084; EC 3.1.3.9]
124039965: glucose-6-phosphatase [K01084; EC 3.1.3.9]
g6pc3 (124040238): glucose-6-phosphatase 3 [K01084; EC 3.1.3.9]
124043846: glucose-6-phosphatase [K01084; EC 3.1.3.9]
124048236: glucose-6-phosphatase [K01084; EC 3.1.3.9]
124038256: phosphatidylinositol 3,4,5-trisphosphate 3-phosphatase and dual-specificity protein phosphatase PTEN-like isoform X1 [K01110; EC 3.1.3.16, 3.1.3.48, 3.1.3.67]
124040034: phosphatidylinositol 3,4,5-trisphosphate 3-phosphatase and dual-specificity protein phosphatase PTEN isoform X1 [K01110; EC 3.1.3.16, 3.1.3.48, 3.1.3.67]
124041252: phosphatidylinositol 3,4,5-trisphosphate 3-phosphatase and dual-specificity protein phosphatase PTEN-like isoform X1 [K01110; EC 3.1.3.16, 3.1.3.48, 3.1.3.67]
ptenb (124048158): phosphatidylinositol 3,4,5-trisphosphate 3-phosphatase and dual-specificity protein phosphatase PTEN isoform X1 [K01110; EC 3.1.3.16, 3.1.3.48, 3.1.3.67]
123991401: phosphoenolpyruvate carboxykinase (GTP) [K01596; EC 4.1.1.32]
pck1 (124003700): phosphoenolpyruvate carboxykinase, cytosolic [GTP] [K01596; EC 4.1.1.32]
124039654: phosphoenolpyruvate carboxykinase (GTP) [K01596; EC 4.1.1.32]
124003072: cyclin-dependent kinase 2-like isoform X1 [K02206; EC 2.7.11.22]
124031195: cyclin-dependent kinase 2 isoform X1 [K02206; EC 2.7.11.22]
123996633: phosphatidylinositol 3-kinase regulatory subunit gamma-like [K02649]
123997852: phosphatidylinositol 3-kinase regulatory subunit beta-like isoform X1 [K02649]
123998115: phosphatidylinositol 3-kinase regulatory subunit gamma-like isoform X1 [K02649]
124006681: phosphatidylinositol 3-kinase regulatory subunit alpha-like isoform X1 [K02649]
124009278: phosphatidylinositol 3-kinase regulatory subunit gamma-like [K02649]
124010044: phosphatidylinositol 3-kinase regulatory subunit gamma-like [K02649]
124033975: phosphatidylinositol 3-kinase regulatory subunit alpha-like [K02649]
124038008: phosphatidylinositol 3-kinase regulatory subunit gamma isoform X1 [K02649]
124041705: phosphatidylinositol 3-kinase regulatory subunit gamma-like [K02649]
124042011: phosphatidylinositol 3-kinase regulatory subunit gamma-like [K02649]
pik3r1 (124049061): phosphatidylinositol 3-kinase regulatory subunit alpha isoform X1 [K02649]
124002027: GTPase HRas-like [K02833]
124035796: GTPase HRas [K02833]
sos2 (124001321): LOW QUALITY PROTEIN: son of sevenless homolog 2 [K03099]
124002279: son of sevenless homolog 2-like [K03099]
124002519: son of sevenless homolog 1-like isoform X1 [K03099]
124015254: son of sevenless homolog 1-like isoform X1 [K03099]
124046769: LOW QUALITY PROTEIN: son of sevenless homolog 2-like [K03099]
cat (124040670): catalase isoform X1 [K03781; EC 1.11.1.6]
123999595: F-box and leucine-rich repeat protein 1 (S-phase kinase-associated protein 2) [K03875]
s1pr1 (123991332): sphingosine 1-phosphate receptor 1 [K04288]
123996579: sphingosine 1-phosphate receptor 1 [K04288]
123996848: sphingosine 1-phosphate receptor 4-like [K04293]
123998632: sphingosine 1-phosphate receptor 4-like [K04293]
egf (124011368): pro-epidermal growth factor [K04357]
123991361: melanoma receptor tyrosine-protein kinase-like [K04361; EC 2.7.10.1]
124009655: epidermal growth factor receptor-like [K04361; EC 2.7.10.1]
124039606: LOW QUALITY PROTEIN: melanoma receptor tyrosine-protein kinase-like [K04361; EC 2.7.10.1]
124041721: epidermal growth factor receptor-like [K04361; EC 2.7.10.1]
124000015: growth factor receptor-bound protein 2 [K04364]
124003292: growth factor receptor-bound protein 2-like [K04364]
124015181: growth factor receptor-bound protein 2-like [K04364]
124015715: growth factor receptor-bound protein 2-like [K04364]
raf1a (124031697): raf-1 proto-oncogene, serine/threonine kinase a isoform X1 [K04366; EC 2.7.11.1]
124045679: RAF proto-oncogene serine/threonine-protein kinase-like [K04366; EC 2.7.11.1]
map2k1 (124037367): LOW QUALITY PROTEIN: dual specificity mitogen-activated protein kinase kinase 1 [K04368; EC 2.7.12.2]
124037445: LOW QUALITY PROTEIN: dual specificity mitogen-activated protein kinase kinase 1-like [K04368; EC 2.7.12.2]
map2k2a (123997082): dual specificity mitogen-activated protein kinase kinase 2a [K04369; EC 2.7.12.2]
map2k2b (124009586): dual specificity mitogen-activated protein kinase kinase 2b [K04369; EC 2.7.12.2]
124037664: dual specificity mitogen-activated protein kinase kinase 2-like [K04369; EC 2.7.12.2]
124000779: mitogen-activated protein kinase 1-like [K04371; EC 2.7.11.24]
124034739: mitogen-activated protein kinase 1 [K04371; EC 2.7.11.24]
124036684: mitogen-activated protein kinase 1-like [K04371; EC 2.7.11.24]
124037950: mitogen-activated protein kinase 1-like [K04371; EC 2.7.11.24]
124013252: TGF-beta receptor type-2-like [K04388; EC 2.7.11.30]
124020749: TGF-beta receptor type-2-like [K04388; EC 2.7.11.30]
124028313: TGF-beta receptor type-2-like [K04388; EC 2.7.11.30]
124043662: TGF-beta receptor type-2-like [K04388; EC 2.7.11.30]
tgfbr2l (124044023): TGF-beta receptor type-2 [K04388; EC 2.7.11.30]
124047140: TGF-beta receptor type-2-like isoform X1 [K04388; EC 2.7.11.30]
123994201: LOW QUALITY PROTEIN: CD40 ligand-like [K04389]
faslg (123998033): tumor necrosis factor ligand superfamily member 6 [K04389]
123991377: growth arrest and DNA damage-inducible protein GADD45 beta-like [K04402]
123996632: growth arrest and DNA damage-inducible protein GADD45 beta-like [K04402]
gadd45ab (123996771): growth arrest and DNA-damage-inducible, alpha, b [K04402]
124006633: growth arrest and DNA damage-inducible protein GADD45 gamma-like [K04402]
124007199: growth arrest and DNA damage-inducible protein GADD45 gamma-like [K04402]
gadd45aa (124009719): growth arrest and DNA-damage-inducible, alpha, a isoform X1 [K04402]
gadd45ga (124033224): growth arrest and DNA-damage-inducible, gamma a [K04402]
124036554: growth arrest and DNA damage-inducible protein GADD45 gamma-like [K04402]
124037900: growth arrest and DNA damage-inducible protein GADD45 alpha-like [K04402]
124040993: growth arrest and DNA damage-inducible protein GADD45 alpha-like [K04402]
124047881: growth arrest and DNA damage-inducible protein GADD45 gamma-like [K04402]
124047882: growth arrest and DNA damage-inducible protein GADD45 gamma-like [K04402]
124007736: serine/threonine-protein kinase 4-like isoform X1 [K04411]
123993247: mitogen-activated protein kinase 9-like isoform X1 [K04440; EC 2.7.11.24]
mapk10 (123999662): mitogen-activated protein kinase 10 isoform X1 [K04440; EC 2.7.11.24]
124006790: mitogen-activated protein kinase 9-like [K04440; EC 2.7.11.24]
124038076: mitogen-activated protein kinase 8-like isoform X1 [K04440; EC 2.7.11.24]
124039986: mitogen-activated protein kinase 8-like isoform X1 [K04440; EC 2.7.11.24]
124041473: mitogen-activated protein kinase 8-like isoform X1 [K04440; EC 2.7.11.24]
124048207: mitogen-activated protein kinase 8 isoform X1 [K04440; EC 2.7.11.24]
124048657: mitogen-activated protein kinase 10 isoform X1 [K04440; EC 2.7.11.24]
123994513: mitogen-activated protein kinase 12-like [K04441; EC 2.7.11.24]
123994514: mitogen-activated protein kinase 11-like [K04441; EC 2.7.11.24]
mapk12a (124002691): mitogen-activated protein kinase 12 isoform X1 [K04441; EC 2.7.11.24]
124002932: mitogen-activated protein kinase 14A-like isoform X1 [K04441; EC 2.7.11.24]
124013918: mitogen-activated protein kinase 11-like [K04441; EC 2.7.11.24]
124013993: mitogen-activated protein kinase 12-like isoform X1 [K04441; EC 2.7.11.24]
124031636: mitogen-activated protein kinase 14A-like [K04441; EC 2.7.11.24]
mapk13 (124031849): mitogen-activated protein kinase 13 [K04441; EC 2.7.11.24]
124032327: mitogen-activated protein kinase 14A-like isoform X1 [K04441; EC 2.7.11.24]
zgc:171775 (124032336): STKc_p38 domain-containing protein [K04441; EC 2.7.11.24]
124034927: mitogen-activated protein kinase 12-like [K04441; EC 2.7.11.24]
mapk14a (124046141): mitogen-activated protein kinase 14A isoform X1 [K04441; EC 2.7.11.24]
124046145: mitogen-activated protein kinase 12-like isoform X1 [K04441; EC 2.7.11.24]
123990831: RAC-alpha serine/threonine-protein kinase isoform X1 [K04456; EC 2.7.11.1]
123992566: RAC-beta serine/threonine-protein kinase [K04456; EC 2.7.11.1]
123995162: RAC-alpha serine/threonine-protein kinase-like [K04456; EC 2.7.11.1]
124001450: RAC-alpha serine/threonine-protein kinase [K04456; EC 2.7.11.1]
124002457: RAC-gamma serine/threonine-protein kinase-like [K04456; EC 2.7.11.1]
124005175: RAC-beta serine/threonine-protein kinase-like [K04456; EC 2.7.11.1]
124005558: RAC-beta serine/threonine-protein kinase-like [K04456; EC 2.7.11.1]
124006692: RAC-beta serine/threonine-protein kinase-like isoform X1 [K04456; EC 2.7.11.1]
124015998: RAC-gamma serine/threonine-protein kinase-like [K04456; EC 2.7.11.1]
akt3a (124040281): RAC-gamma serine/threonine-protein kinase isoform X1 [K04456; EC 2.7.11.1]
124046412: RAC-alpha serine/threonine-protein kinase-like [K04456; EC 2.7.11.1]
124039858: inhibitor of nuclear factor kappa-B kinase subunit alpha-like isoform X1 [K04467; EC 2.7.11.10]
124048289: inhibitor of nuclear factor kappa-B kinase subunit alpha-like [K04467; EC 2.7.11.10]
124048544: inhibitor of nuclear factor kappa-B kinase subunit alpha-like [K04467; EC 2.7.11.10]
123992617: serine/threonine-protein kinase NLK-like [K04468; EC 2.7.11.24]
123999923: serine/threonine-protein kinase NLK2-like [K04468; EC 2.7.11.24]
124005050: serine/threonine-protein kinase NLK [K04468; EC 2.7.11.24]
124037966: serine/threonine-protein kinase NLK2-like [K04468; EC 2.7.11.24]
123998802: histone acetyltransferase p300-like isoform X1 [K04498; EC 2.3.1.48]
123999415: LOW QUALITY PROTEIN: CREB-binding protein-like [K04498; EC 2.3.1.48]
124015936: histone acetyltransferase p300-like isoform X1 [K04498; EC 2.3.1.48]
crebbpa (124016518): LOW QUALITY PROTEIN: histone lysine acetyltransferase CREBBP [K04498; EC 2.3.1.48]
124038761: LOW QUALITY PROTEIN: histone acetyltransferase p300-like [K04498; EC 2.3.1.48]
124040150: histone acetyltransferase p300-like isoform X1 [K04498; EC 2.3.1.48]
123997833: mothers against decapentaplegic homolog 4 [K04501]
123999105: mothers against decapentaplegic homolog 4 [K04501]
124005023: mothers against decapentaplegic homolog 4 [K04501]
124013125: mothers against decapentaplegic homolog 4 [K04501]
smad4b (124034657): mothers against decapentaplegic homolog 4 [K04501]
124035966: mothers against decapentaplegic homolog 4 [K04501]
124043467: mothers against decapentaplegic homolog 4 [K04501]
smad4a (124048761): mothers against decapentaplegic homolog 4a isoform X1 [K04501]
124004130: G1/S-specific cyclin-D1 [K04503]
124033208: G1/S-specific cyclin-D1 [K04503]
124033899: G1/S-specific cyclin-D1 [K04503]
124035824: G1/S-specific cyclin-D1 [K04503]
123995144: insulin-like [K04526]
124000570: insulin [K04526]
insrb (123996566): insulin receptor b [K04527; EC 2.7.10.1]
124009618: insulin receptor-like [K04527; EC 2.7.10.1]
124037972: insulin receptor-like [K04527; EC 2.7.10.1]
sod2 (123991017): superoxide dismutase, Fe-Mn family [K04564; EC 1.15.1.1]
grm1a (123991025): metabotropic glutamate receptor 1 isoform X1 [K04603]
123995242: metabotropic glutamate receptor 1-like isoform X1 [K04603]
124001165: metabotropic glutamate receptor 1-like isoform X1 [K04603]
124046699: metabotropic glutamate receptor 1-like isoform X1 [K04603]
123991414: TGF-beta receptor type-1-like isoform X1 [K04674; EC 2.7.11.30]
124009394: TGF-beta receptor type-1-like [K04674; EC 2.7.11.30]
124039676: TGF-beta receptor type-1-like isoform X1 [K04674; EC 2.7.11.30]
124041809: TGF-beta receptor type-1-like [K04674; EC 2.7.11.30]
cdkn2 (124019047): cyclin-dependent kinase 4 inhibitor B [K04685]
124015282: signal transducer and activator of transcription 3 isoform X1 [K04692]
tnfsf10 (123991275): tumor necrosis factor ligand superfamily member 10 [K04721]
124039514: tumor necrosis factor ligand superfamily member 10 [K04721]
124004686: LOW QUALITY PROTEIN: serine-protein kinase ATM-like [K04728; EC 2.7.11.1]
124000795: insulin-like growth factor 1 receptor [K05087; EC 2.7.10.1]
igf1ra (124036813): insulin-like growth factor 1a receptor isoform X1 [K05087; EC 2.7.10.1]
124013382: interleukin 6 [K05405]
il6 (124042693): interleukin 6 [K05405]
124004224: interleukin 10 [K05443]
il10 (124018395): interleukin 10 [K05443]
123994489: insulin-like growth factor I isoform X1 [K05459]
igf1 (124013790): insulin-like growth factor I isoform X1 [K05459]
124007134: G2/mitotic-specific cyclin-B1-like [K05868]
124035070: G2/mitotic-specific cyclin-B1-like [K05868]
124047880: G2/mitotic-specific cyclin-B1-like [K05868]
124039893: 3-phosphoinositide-dependent protein kinase 1-like [K06276; EC 2.7.11.1]
pdpk1b (124048341): 3-phosphoinositide-dependent protein kinase 1 [K06276; EC 2.7.11.1]
cdkn2d (124016160): cyclin-dependent kinase 4 inhibitor D [K06623]
cdkn1ba (123995625): cyclin-dependent kinase inhibitor 1Ba [K06624]
124014035: cyclin-dependent kinase inhibitor 1B [K06624]
124038476: cyclin-dependent kinase inhibitor 1B [K06624]
123994661: cyclin-dependent kinase inhibitor 1A [K06625]
cdkn1a (124003490): cyclin-dependent kinase inhibitor 1 isoform X1 [K06625]
124014152: cyclin-dependent kinase inhibitor 1A [K06625]
124019911: cyclin-dependent kinase inhibitor 1A [K06625]
124021791: serine/threonine-protein kinase PLK1-like isoform X1 [K06631; EC 2.7.11.21]
124022872: serine/threonine-protein kinase PLK1-like isoform X1 [K06631; EC 2.7.11.21]
124018750: E3 ubiquitin-protein ligase Mdm2 [K06643; EC 2.3.2.27]
124018751: E3 ubiquitin-protein ligase Mdm2 [K06643; EC 2.3.2.27]
124006799: insulin receptor substrate 2-B-like [K07187]
124008468: insulin receptor substrate 1-like [K07187]
124008660: insulin receptor substrate 2-like [K07187]
124013757: insulin receptor substrate 2-B-like [K07187]
124044147: LOW QUALITY PROTEIN: insulin receptor substrate 2-like [K07187]
124045618: LOW QUALITY PROTEIN: insulin receptor substrate 2-like [K07187]
123996857: 5'-AMP-activated protein kinase catalytic subunit alpha-2-like isoform X1 [K07198; EC 2.7.11.31]
124006727: 5'-AMP-activated protein kinase catalytic subunit alpha-1-like [K07198; EC 2.7.11.31]
prkaa2 (124037824): 5'-AMP-activated protein kinase catalytic subunit alpha-2 isoform X1 [K07198; EC 2.7.11.31]
124049141: 5'-AMP-activated protein kinase catalytic subunit alpha-1-like [K07198; EC 2.7.11.31]
124039596: 5'-AMP-activated protein kinase subunit gamma-2-like isoform X1 [K07200]
ikbkb (124036437): inhibitor of nuclear factor kappa-B kinase subunit beta isoform X1 [K07209; EC 2.7.11.10]
123997101: serine/threonine-protein kinase STK11-like [K07298; EC 2.7.11.1]
124009658: serine/threonine-protein kinase STK11-like [K07298; EC 2.7.11.1]
124041515: serine/threonine-protein kinase STK11-like [K07298; EC 2.7.11.1]
kras (124002488): GTPase KRas isoform X1 [K07827]
124020877: GTPase HRas-like [K07827]
124035184: GTPase KRas isoform X1 [K07827]
123996913: ubiquitin-like protein ATG12 [K08336]
124005381: ubiquitin-like protein ATG12 [K08336]
123998123: gamma-aminobutyric acid receptor-associated protein-like 1 [K08341]
123999940: gamma-aminobutyric acid receptor-associated protein-like 2 isoform X1 [K08341]
124004743: gamma-aminobutyric acid receptor-associated protein-like 1 [K08341]
124005478: gamma-aminobutyric acid receptor-associated protein [K08341]
124007834: gamma-aminobutyric acid receptor-associated protein-like [K08341]
124013543: gamma-aminobutyric acid receptor-associated protein-like [K08341]
124018499: gamma-aminobutyric acid receptor-associated protein-like 2 [K08341]
araf (124034135): serine/threonine-protein kinase A-Raf [K08845; EC 2.7.11.1]
124036513: serine/threonine-protein kinase A-Raf-like isoform X1 [K08845; EC 2.7.11.1]
123989474: serine/threonine-protein kinase PLK2-like [K08861; EC 2.7.11.21]
124033271: serine/threonine-protein kinase PLK2-like [K08861; EC 2.7.11.21]
plk2b (124035231): serine/threonine-protein kinase PLK2b [K08861; EC 2.7.11.21]
124009721: serine/threonine-protein kinase PLK3-like [K08862; EC 2.7.11.21]
124041866: serine/threonine-protein kinase PLK3-like [K08862; EC 2.7.11.21]
plk4 (124002088): serine/threonine-protein kinase PLK4 isoform X1 [K08863; EC 2.7.11.21]
124046499: serine/threonine-protein kinase PLK4-like isoform X1 [K08863; EC 2.7.11.21]
123999165: casein kinase I-like [K08960; EC 2.7.11.1]
124015598: casein kinase I [K08960; EC 2.7.11.1]
124038533: casein kinase I-like [K08960; EC 2.7.11.1]
124040158: casein kinase I-like [K08960; EC 2.7.11.1]
124038319: forkhead box protein G1-like [K09385]
124002133: forkhead box protein O3-like [K09408]
123999432: cyclin-G2-like [K10146]
123994501: G1/S-specific cyclin-D2 [K10151]
123998998: G1/S-specific cyclin-D2 [K10151]
124003143: G1/S-specific cyclin-D2 [K10151]
124014241: G1/S-specific cyclin-D2 [K10151]
124015383: G1/S-specific cyclin-D2 [K10151]
124034437: G1/S-specific cyclin-D2 [K10151]
fbxo25 (123995210): F-box protein 25/32 [K10305]
124017633: F-box protein 25/32 [K10305]
rag1 (124002965): V(D)J recombination-activating protein 1 [K10628; EC 2.3.2.27]
rag2 (124035643): recombination-activating protein 2 [K10988]
124038101: NAD-dependent protein deacetylase sirtuin-1-like isoform X1 [K11411; EC 2.3.1.286]
124041450: NAD-dependent protein deacetylase sirtuin-1-like [K11411; EC 2.3.1.286]
setd7 (123993393): histone-lysine N-methyltransferase SETD7 isoform X1 [K11431; EC 2.1.1.364]
prmt1 (124000375): protein arginine N-methyltransferase 1 isoform X1 [K11434; EC 2.1.1.319]
124037931: protein arginine N-methyltransferase 1-like isoform X1 [K11434; EC 2.1.1.319]
124028765: ubiquitin carboxyl-terminal hydrolase 7 [K11838; EC 3.4.19.12]
123990459: serine/threonine-protein kinase Sgk1-like isoform X1 [K13302; EC 2.7.11.1]
sgk1 (123995746): LOW QUALITY PROTEIN: serine/threonine-protein kinase Sgk1 [K13302; EC 2.7.11.1]
124012717: serine/threonine-protein kinase Sgk1-like [K13302; EC 2.7.11.1]
124028732: LOW QUALITY PROTEIN: serine/threonine-protein kinase Sgk1-like [K13302; EC 2.7.11.1]
si:ch211-195b13.1 (124043318): STKc_SGK domain-containing protein isoform X1 [K13302; EC 2.7.11.1]
124020798: serine/threonine-protein kinase Sgk2-like isoform X1 [K13303; EC 2.7.11.1]
124031753: serine/threonine-protein kinase Sgk2-like isoform X1 [K13303; EC 2.7.11.1]
124045735: serine/threonine-protein kinase Sgk2-like [K13303; EC 2.7.11.1]
123991329: serine/threonine-protein kinase Sgk3-like [K13304; EC 2.7.11.1]
124039570: LOW QUALITY PROTEIN: serine/threonine-protein kinase Sgk3-like [K13304; EC 2.7.11.1]
tgfb1a (124006497): transforming growth factor, beta 1a [K13375]
124006978: transforming growth factor beta-1 [K13375]
124007511: transforming growth factor beta-1 [K13375]
tgfb5 (123993600): transforming growth factor beta-2 proprotein [K13376]
123998211: transforming growth factor beta-2 [K13376]
tgfb2 (124006045): transforming growth factor beta-2 proprotein [K13376]
123991530: transforming growth factor beta-3 [K13377]
123995452: transforming growth factor beta-3 [K13377]
tgfb3 (124002151): transforming growth factor beta-3 proprotein [K13377]
124046457: transforming growth factor beta-3 [K13377]
124019695: homer protein homolog 2-like isoform X1 [K15010]
124000323: BCL2/adenovirus E1B 19 kDa protein-interacting protein 3-like [K15464]
124041240: BCL2/adenovirus E1B 19 kDa protein-interacting protein 3-like [K15464]
124048620: BCL2/adenovirus E1B 19 kDa protein-interacting protein 3-like [K15464]
irs1 (123994816): insulin receptor substrate 1-B isoform X1 [K16172]
124000899: insulin receptor substrate 1-B-like [K16172]
si:ch73-335l21.1 (124008927): insulin receptor substrate 1 isoform X1 [K16172]
124009869: insulin receptor substrate 1-B-like [K16172]
124003811: retinoblastoma-like protein 2 [K16332]
124033795: retinoblastoma-like protein 2 [K16332]
124035558: retinoblastoma-like protein 2 [K16332]
124009643: Krueppel-like factor 2 isoform X1 [K17845]
123997571: forkhead box protein O6-like [K17847]
ccnp (123993890): cyclin N-terminal domain-containing protein 2 isoform X1 [K21770]
124033750: G2/mitotic-specific cyclin-B2-like isoform X1 [K21770]
124035731: G2/mitotic-specific cyclin-B2-like isoform X1 [K21770]
124007157: G2/mitotic-specific cyclin-B3 [K21771]
124008672: G2/mitotic-specific cyclin-B3-like isoform X1 [K21771]
124028264: mothers against decapentaplegic homolog 3 [K23605]
124035481: mothers against decapentaplegic homolog 3 [K23605]
si:ch73-6k14.2 (124018085): protein DEPP1 [K27679]
